Galactose metabolism in Ammoniphilus oxalaticus

Class: Carbohydrate metabolism. Proteins placed by automatic annotation (unreviewed entries).

Member: UDP-glucose 4-epimerase (EC 5.1.3.2). Genes: BEP19_13090 (A0A419SH89)
  UDP-alpha-D-glucose = UDP-alpha-D-galactose [RHEA:22168]
